Organism: Aquilegia oxysepala
Source: MapMan bin assignment (PLAZA 5.0)

Genes assigned to this bin (1):
- Aqoxy7G02326

MapMan bin: Vesicle trafficking > post-Golgi trafficking > clathrin coated vesicle (CCV) machinery > TPLATE cargo co-adaptor complex > component TML
Identifier: 22.3.1.7.2
Parent bin: Vesicle trafficking > post-Golgi trafficking > clathrin coated vesicle (CCV) machinery > TPLATE cargo co-adaptor complex
